A KEGG organism pathway
Organism: Pyrodictium abyssi (Prokaryotes > Archaea > Thermoproteota > Pyrodictium)
The steps and any description are KEGG's general ones. This genome's genes are matched to them by orthology.

Reaction sequence 1
1) D-Fructose 6-phosphate <=> D-arabino-Hex-3-ulose 6-phosphate. D-arabino-Hex-3-ulose 6-phosphate <=> D-Fructose 6-phosphate (R05339, EC 5.3.1.27). Catalysed by 6-phospho-3-hexuloisomerase: hxlB (PABY_09420); 3-hexulose-6-phosphate synthase / 6-phospho-3-hexuloisomerase: hxlA (PABY_04390).
2) D-arabino-Hex-3-ulose 6-phosphate <=> D-Ribulose 5-phosphate. D-Ribulose 5-phosphate + Formaldehyde <=> D-arabino-Hex-3-ulose 6-phosphate (R05338, EC 4.1.2.43). Catalysed by 3-hexulose-6-phosphate synthase / 6-phospho-3-hexuloisomerase: hxlA.
3) D-Ribulose 5-phosphate <=> D-Ribose 5-phosphate. D-Ribose 5-phosphate <=> D-Ribulose 5-phosphate (R01056, EC 5.3.1.6). Catalysed by ribose 5-phosphate isomerase A: rpiA (PABY_07970).

Reaction sequence 2 (genes listed for only part of it)
1) D-Fructose 6-phosphate + D-Glyceraldehyde 3-phosphate <=> D-Erythrose 4-phosphate + D-Xylulose 5-phosphate (R01067, EC 2.2.1.1). Catalysed by transketolase: PABY_07580, PABY_07590.
2) D-Erythrose 4-phosphate + D-Fructose 6-phosphate <=> Sedoheptulose 7-phosphate + D-Glyceraldehyde 3-phosphate. Reaction R08575. No gene is listed for this step.
3) Sedoheptulose 7-phosphate + D-Glyceraldehyde 3-phosphate <=> D-Ribose 5-phosphate + D-Xylulose 5-phosphate (R01641, EC 2.2.1.1). Catalysed by transketolase: PABY_07580, PABY_07590.
4) D-Xylulose 5-phosphate <=> D-Ribulose 5-phosphate. Reaction R01529. No gene is listed for this step.
5) D-Ribulose 5-phosphate <=> D-Ribose 5-phosphate. Reaction R01056 (rpiA), as in step 3 of reaction sequence 1.

Further reactions
D-Fructose 6-phosphate <=> alpha-D-Glucose 6-phosphate. alpha-D-Glucose 6-phosphate <=> D-Fructose 6-phosphate (R13199, EC 5.3.1.9). Catalysed by glucose/mannose-6-phosphate isomerase: PABY_06850.
alpha-D-Glucose 6-phosphate <=> beta-D-Glucose 6-phosphate (R02739, EC 5.3.1.9). Catalysed by glucose/mannose-6-phosphate isomerase: PABY_06850.
D-Fructose 1,6-bisphosphate <=> D-Glyceraldehyde 3-phosphate. D-Fructose 1,6-bisphosphate <=> Glycerone phosphate + D-Glyceraldehyde 3-phosphate (R01068, EC 4.1.2.13). Catalysed by fructose 1,6-bisphosphate aldolase/phosphatase: fbp (PABY_20990).
D-Ribose 5-phosphate <=> 5-Phospho-alpha-D-ribose 1-diphosphate. ATP + D-Ribose 5-phosphate <=> AMP + 5-Phospho-alpha-D-ribose 1-diphosphate (R01049, EC 2.7.6.1). Catalysed by ribose-phosphate pyrophosphokinase: PABY_00310.
D-Glyceraldehyde => D-Glycerate. D-Glyceraldehyde + H2O + Oxidized ferredoxin <=> D-Glycerate + H+ + Reduced ferredoxin (R08571, EC 1.2.7.5). Catalysed by aldehyde:ferredoxin oxidoreductase: PABY_00410, PABY_13990, PABY_18970.
D-Fructose 1,6-bisphosphate => D-Fructose 6-phosphate. D-Fructose 1,6-bisphosphate + H2O <=> D-Fructose 6-phosphate + Orthophosphate (R00762, EC 3.1.3.11). Catalysed by fructose 1,6-bisphosphate aldolase/phosphatase: fbp.
alpha-D-Glucose 6-phosphate <=> beta-D-Fructose 6-phosphate (R02740, EC 5.3.1.9). Catalysed by glucose/mannose-6-phosphate isomerase: PABY_06850.
D-Glycerate => 2-Phospho-D-glycerate. D-Glycerate + ATP <=> 2-Phospho-D-glycerate + ADP (R08572, EC 2.7.1.165). Catalysed by glycerate 2-kinase: PABY_00530.
D-Ribose <=> D-Ribose 5-phosphate. ATP + D-Ribose <=> ADP + D-Ribose 5-phosphate (R01051, EC 2.7.1.15). Catalysed by ribokinase: PABY_10350.
alpha-D-Ribose 1-phosphate <=> D-Ribose 5-phosphate (R01057, EC 5.4.2.2). Catalysed by phosphomannomutase / phosphoglucomutase: glmM (PABY_07830).
beta-D-Glucose <=> D-Glucono-1,5-lactone. beta-D-Glucose + NAD+ <=> D-Glucono-1,5-lactone + NADH + H+ (R01520, EC 1.1.1.47). Catalysed by glucose 1-dehydrogenase: PABY_20870.
beta-D-Glucose <=> D-Glucono-1,5-lactone. beta-D-Glucose + NADP+ <=> D-Glucono-1,5-lactone + NADPH + H+ (R01521, EC 1.1.1.47). Catalysed by glucose 1-dehydrogenase: PABY_20870.
2-Deoxy-D-ribose 5-phosphate <=> D-Glyceraldehyde 3-phosphate. 2-Deoxy-D-ribose 5-phosphate <=> D-Glyceraldehyde 3-phosphate + Acetaldehyde (R01066, EC 4.1.2.4). Catalysed by deoxyribose-phosphate aldolase: deoC (PABY_16900).
Deoxyribose <=> 2-Deoxy-D-ribose 5-phosphate. 2-Deoxy-D-ribose 5-phosphate + ADP <=> Deoxyribose + ATP (R02750, EC 2.7.1.15). Catalysed by ribokinase: PABY_10350.
D-Ribose 1,5-bisphosphate <=> D-Ribulose 1,5-bisphosphate (R10555, EC 5.3.1.29). Catalysed by ribose 1,5-bisphosphate isomerase: PABY_18100, PABY_18110.

Compounds on the reference map, across all species
Pyruvate; D-Glucose; D-Fructose 6-phosphate; D-Ribose 5-phosphate; D-Glyceraldehyde 3-phosphate; 5-Phospho-alpha-D-ribose 1-diphosphate; D-Ribose; 3-Phospho-D-glycerate; D-Glucono-1,5-lactone; D-Ribulose 5-phosphate; 2-Dehydro-3-deoxy-D-gluconate; beta-D-Glucose; D-Xylulose 5-phosphate; D-Gluconic acid; D-Glycerate; D-Erythrose 4-phosphate; 6-Phospho-D-gluconate; D-Fructose 1,6-bisphosphate; D-Glyceraldehyde; alpha-D-Ribose 1-phosphate; 2-Phospho-D-glycerate; alpha-D-Glucose 6-phosphate; 2-Deoxy-D-ribose 1-phosphate; 2-Deoxy-D-ribose 5-phosphate; D-Ribose 1,5-bisphosphate; beta-D-Glucose 6-phosphate; D-Ribulose 1,5-bisphosphate; 6-Phospho-2-dehydro-D-gluconate; D-Glucono-1,5-lactone 6-phosphate; Deoxyribose; Sedoheptulose; 2-Amino-2-deoxy-D-gluconate; 2-Dehydro-3-deoxy-6-phospho-D-gluconate; Sedoheptulose 7-phosphate; D-arabino-Hex-3-ulose 6-phosphate; 2-Keto-D-gluconic acid; D-Glucosaminate-6-phosphate

The pathway described above: Pentose phosphate pathway - Pyrodictium abyssi
KEGG pathway pabi00030
Class: Metabolism > Carbohydrate metabolism

The pentose phosphate pathway is a process of glucose turnover that produces NADPH as reducing equivalents and pentoses as essential parts of nucleotides. There are two different phases in the pathway. One is irreversible oxidative phase in which glucose-6P is converted to ribulose-5P by oxidative decarboxylation, and NADPH is generated. The other is reversible non-oxidative phase in which phosphorylated sugars are interconverted to generate xylulose-5P, ribulose-5P, and ribose-5P. Phosphoribosyl pyrophosphate (PRPP) formed from ribose-5P is an activated compound used in the biosynthesis of histidine and purine/pyrimidine nucleotides. This pathway map also shows the Entner-Doudoroff pathway where 6-P-gluconate is dehydrated and then cleaved into pyruvate and glyceraldehyde-3P.

Modules complete in this genome
PRPP biosynthesis, ribose-5P => PRPP (M00005)
Pentose phosphate pathway, archaea, fructose-6P => ribose-5P (M00580)
Pentose bisphosphate pathway (nucleoside degradation), archaea, nucleoside/NMP => 3-PGA/glycerone phosphate (M00968)

Related pathways
Glycolysis / Gluconeogenesis; Pentose and glucuronate interconversions; Galactose metabolism; Purine metabolism; Pyrimidine metabolism; Histidine metabolism; Glyoxylate and dicarboxylate metabolism; Vitamin B6 metabolism
